A KEGG organism pathway
Organism: Eublepharis macularius (Leopard gecko) (Eukaryotes > Animals > Reptiles > Squamata)
The steps and any description are KEGG's general ones. This genome's genes are matched to them by orthology.

## Interactions and regulation (reference wiring, genes placed by orthology)
- Key: -> activation, -| inhibition, => induced expression, =| repressed expression, --- binding, -+- dissociation, ..> indirect effect, -/- lost interaction, ... state change.
- the complex of TRDN + ASPH + RYR2 --- CASQ2
- TRDN --- HRC
- HRC --- ATP2A1/ATP2A2/ATP2A3
- Calcium cation --- TNNC1
- TNNC1 --- TNNI3; TNNT2
- TNNI3 --- TNNT2
- TNNI3 -+- ACTC1/129324228 [ACTC1]/129338841 [ACTC1]
- TNNT2 --- TPM1 group (TPM1, TPM2, TPM3, TPM4)
- TPM1 group --- ACTC1/129324228 [ACTC1]/129338841 [ACTC1]
- ACTC1/129324228 [ACTC1]/129338841 [ACTC1] --- MYL2 group (MYL2, MYL3, 129340474 [MYH6_7], 129340475 [MYH6_7], 129338589 [MYL4], 129339070 [MYL4], 129339093 [MYL4])
- Calcium cation -+- TNNC1
- TNNI3 --- ACTC1/129324228 [ACTC1]/129338841 [ACTC1]
- TNNT2 --- TNNC1
- ACTC1/129324228 [ACTC1]/129338841 [ACTC1] -+- MYL2 group

## Genes
- 129344022: LOW QUALITY PROTEIN: cytochrome b-c1 complex subunit Rieske, mitochondrial [K00411; EC 7.1.1.8]
- CYTB (30861826): ubiquinol-cytochrome c reductase cytochrome b subunit [K00412]
- 129334070: ubiquinol-cytochrome c reductase cytochrome c1 subunit [K00413]
- 129326866: cytochrome b-c1 complex subunit 1, mitochondrial isoform X1 [K00414]
- 129340055: cytochrome b-c1 complex subunit 2, mitochondrial [K00415]
- 129331332: ubiquinol-cytochrome c reductase subunit 8 [K00418]
- 129341509: ubiquinol-cytochrome c reductase subunit 9 [K00419]
- 129330656: ubiquinol-cytochrome c reductase subunit 10 [K00420]
- ASPH (129333336): aspartyl/asparaginyl beta-hydroxylase isoform X1 [K00476; EC 1.14.11.16]
- ATP1A3 (129342888): sodium/potassium-transporting ATPase subunit alpha-3 [K01539; EC 7.2.2.13]
- 129343107: sodium/potassium-transporting ATPase subunit alpha-2 [K01539; EC 7.2.2.13]
- ATP1A1 (129345336): sodium/potassium-transporting ATPase subunit alpha-1 [K01539; EC 7.2.2.13]
- ATP1B1 (129326748): sodium/potassium-transporting ATPase subunit beta-1 [K01540]
- ATP1B3 (129332527): sodium/potassium-transporting ATPase subunit beta-3 isoform X1 [K01540]
- ATP1B2 (129340410): sodium/potassium-transporting ATPase subunit beta-2 [K01540]
- ATP1B4 (129341506): protein ATP1B4 [K01540]
- COX1 (30861817): cytochrome c oxidase subunit I [K02256; EC 7.1.1.9]
- COX2 (30861819): cytochrome c oxidase subunit 2 [K02261]
- COX3 (30861792): cytochrome c oxidase subunit 3 [K02262]
- 129344327: cytochrome c oxidase subunit 4 isoform 1, mitochondrial [K02263]
- 129345803: cytochrome c oxidase subunit 5a [K02264]
- 129341848: cytochrome c oxidase subunit 5b [K02265]
- 129340886: cytochrome c oxidase subunit 6A, mitochondrial isoform X1 [K02266]
- 129333557: cytochrome c oxidase subunit 6c [K02268]
- 129326329: cytochrome c oxidase subunit 7A-related protein, mitochondrial-like [K02270]
- COX7A2L (129330033): cytochrome c oxidase subunit 7A-related protein, mitochondrial [K02270]
- 129341427: cytochrome c oxidase subunit 7b [K02271]
- CACNA1C (129335461): voltage-dependent calcium channel L type alpha-1C [K04850]
- CACNA1D (129326985): voltage-dependent L-type calcium channel subunit alpha-1D isoform X1 [K04851]
- CACNA1F (129346029): voltage-dependent calcium channel L type alpha-1F [K04853]
- CACNA1S (129329616): voltage-dependent calcium channel L type alpha-1S [K04857]
- CACNA2D1 (129336073): voltage-dependent calcium channel alpha-2/delta-1 [K04858]
- CACNA2D2 (129328413): voltage-dependent calcium channel alpha-2/delta-2 [K04859]
- CACNA2D3 (129327633): voltage-dependent calcium channel alpha-2/delta-3 [K04860]
- CACNA2D4 (129335862): voltage-dependent calcium channel alpha-2/delta-4 [K04861]
- CACNB1 (129338483): voltage-dependent calcium channel beta-1 [K04862]
- CACNB2 (129337626): voltage-dependent calcium channel beta-2 [K04863]
- CACNB4 (129324824): voltage-dependent calcium channel beta-4 [K04865]
- CACNG1 (129328236): voltage-dependent calcium channel gamma-1 [K04866]
- CACNG2 (129336080): voltage-dependent calcium channel gamma-2 [K04867]
- CACNG3 (129338829): voltage-dependent calcium channel gamma-3 [K04868]
- CACNG4 (129328943): voltage-dependent calcium channel gamma-4 [K04869]
- CACNG5 (129329104): voltage-dependent calcium channel gamma-5 [K04870]
- CACNG6 (129338716): voltage-dependent calcium channel gamma-6 [K04871]
- CACNG7 (129338717): voltage-dependent calcium channel gamma-7 [K04872]
- CACNG8 (129338718): voltage-dependent calcium channel gamma-8 [K04873]
- RYR2 (129326862): ryanodine receptor 2 [K04962]
- SLC9A1 (129343116): solute carrier family 9 (sodium/hydrogen exchanger), member 1 [K05742]
- SLC8A3 (129325079): solute carrier family 8 (sodium/calcium exchanger) [K05849]
- SLC8A1 (129333334): solute carrier family 8 (sodium/calcium exchanger) [K05849]
- 129338753: solute carrier family 8 (sodium/calcium exchanger) [K05849]
- SLC8A2 (129343666): solute carrier family 8 (sodium/calcium exchanger) [K05849]
- ATP2A1 (129338560): sarcoplasmic/endoplasmic reticulum calcium ATPase 1 isoform X1 [K05853; EC 7.2.2.10]
- ATP2A2 (129341498): sarcoplasmic/endoplasmic reticulum calcium ATPase 2 isoform X1 [K05853; EC 7.2.2.10]
- ATP2A3 (129344587): sarcoplasmic/endoplasmic reticulum calcium ATPase 3 [K05853; EC 7.2.2.10]
- TNNC1 (129327289): troponin C, slow skeletal and cardiac muscles [K05865]
- TPM3 (129340193): tropomyosin alpha-3 chain isoform X1 [K09290]
- MYL2 (129341209): myosin regulatory light chain 2, ventricular/cardiac muscle isoform [K10351]
- TPM1 (129345338): tropomyosin alpha-1 chain isoform X1 [K10373]
- TPM2 (129334800): tropomyosin beta chain isoform X1 [K10374]
- TPM4 (129329775): tropomyosin alpha-4 chain isoform X1 [K10375]
- SLC9A7 (129325456): solute carrier family 9 (sodium/hydrogen exchanger), member 6/7 [K12041]
- SLC9A6 (129341213): solute carrier family 9 (sodium/hydrogen exchanger), member 6/7 [K12041]
- TNNI3 (129339519): troponin I, cardiac muscle [K12044]
- TNNT2 (129331248): troponin T, cardiac muscle [K12045]
- ACTC1 (129323928): actin, alpha cardiac muscle 1 [K12314]
- 129324228: actin, aortic smooth muscle isoform X1 [K12314]
- 129338841: actin, alpha cardiac muscle 1-like [K12314]
- MYL3 (129337571): myosin light chain 3 [K12749]
- 129338589: myosin light chain 4 [K12750]
- 129339070: myosin light chain 4-like [K12750]
- 129339093: myosin light chain 4-like [K12750]
- 129340474: myosin-7 [K17751]
- 129340475: myosin-6 isoform X1 [K17751]
- CASQ2 (129345146): calsequestrin 2 [K23445]
- TRDN (129329483): triadin [K23449]
- HRC (129338189): sarcoplasmic reticulum histidine-rich calcium-binding protein [K23450]

Name of this pathway: Cardiac muscle contraction - Eublepharis macularius (Leopard gecko)
KEGG pathway emc04260
Class: Organismal Systems > Circulatory system
